One subsystem of EMBL GEMs Leptospira alstonii GWTS 1, a genome-scale metabolic model of Leptospira alstonii GWTS 1: 4 reactions and 8 genes.
The model file names no subsystems; reactions are grouped by the subsystem or pathway that their identifiers have in BiGG, VMH, KEGG or MetaCyc, so a group may be only a fragment of its pathway.

1. Alanine racemase, EC 5.1.1.1
   L-Alanine <-> D-Alanine  (cytosol)
   Genes: WP_069609800.1

2. L-alanine transaminase, EC 2.6.1.2
   2-Oxoglutarate + L-Alanine <-> L-Glutamate + Pyruvate  (cytosol)
   Genes: WP_069607878.1 or WP_069608868.1

3. Aspartate transaminase, EC 2.6.1.1
   2-Oxoglutarate + L-Aspartate <-> L-Glutamate + Oxaloacetate  (cytosol)
   Genes: WP_069606694.1 or WP_069607225.1 or WP_069607248.1 or WP_069607878.1 or WP_069607946.1 or WP_069608868.1

4. Aspartate semialdehyde dehydrogenase  irreversible, EC 1.2.1.11
   4-Phospho-L-aspartate + H+ + NADPH -> L-Aspartate 4-semialdehyde + NADP+ + Phosphate  (cytosol)
   Genes: WP_069609824.1

Genes: WP_069609800.1, WP_069607878.1, WP_069608868.1, WP_069609824.1, WP_069606694.1, WP_069607225.1, WP_069607248.1, WP_069607946.1

Subsystem: Alanine and Aspartate Metabolism